Target: Pop1
Organism: Mus musculus (translated from human by orthology)
Evidence: text mining, prediction, high-throughput screens or automatic expansion of pathway diagrams; not curated as such by hand
Identifier: Q8K205

Text-mined or predicted regulation:
Cdk2 (Cyclin-dependent kinase 2) acts on Pop1 [NetworKIN; PMID 17570479]
Gsk3b (Glycogen synthase kinase-3 beta) acts on Pop1 [NetworKIN; PMID 17570479]
Prkdc (DNA-dependent protein kinase catalytic subunit) acts on Pop1 [NetworKIN; PMID 17570479]
Hnf4a (Hepatocyte nuclear factor 4-alpha) induces transcription of Pop1 [ExTRI; PMID 21539828]
Transcription factors without a cited paper, each regulates transcription of Pop1: Cebpa, Ctcf, Egr1, Esr1, Ets1, Fos, Foxa1, Gata2, Tfap2c, Znf263 [PAZAR, DoRothEA confidence D]; Thap11 [HOCOMOCO, ReMap, DoRothEA confidence C]; Usf1 [ENCODE-proximal]